A KEGG organism pathway
Organism: Tumebacillus algifaecis (Prokaryotes > Bacteria > Bacilli > Tumebacillus)
Derived from the reference map by orthology, which does not show that the pathway is active here.

Reactions
- L-Tyrosine <=> 3-(4-Hydroxyphenyl)pyruvate. L-Tyrosine + 2-Oxoglutarate <=> 3-(4-Hydroxyphenyl)pyruvate + L-Glutamate (R00734, EC 2.6.1.1, 2.6.1.9). Catalysed by aspartate aminotransferase: CIG75_01425; histidinol-phosphate aminotransferase: CIG75_07590.
- Prephenate => 3-(4-Hydroxyphenyl)pyruvate. Prephenate + NAD+ <=> 3-(4-Hydroxyphenyl)pyruvate + CO2 + NADH + H+ (R01728, EC 1.3.1.12). Catalysed by prephenate dehydrogenase: CIG75_10880.

The pathway described above: Novobiocin biosynthesis - Tumebacillus algifaecis
KEGG pathway tab00401
Class: Metabolism > Biosynthesis of other secondary metabolites
